A KEGG organism pathway
Organism: Pyrodictium delaneyi (Prokaryotes > Archaea > Thermoproteota > Pyrodictium)
The steps and any description are KEGG's general ones. This genome's genes are matched to them by orthology.

[Reaction sequence 1]
(1) Glycine + Lipoylprotein <=> [Protein]-S8-aminomethyldihydrolipoyllysine + CO2 (R03425, EC 1.4.4.2). Catalysed by glycine cleavage system P protein (glycine dehydrogenase) subunit 1: Pyrde_1179; glycine cleavage system P protein (glycine dehydrogenase) subunit 2: Pyrde_1178.
(2) [Protein]-S8-aminomethyldihydrolipoyllysine + Tetrahydrofolate <=> Dihydrolipoylprotein + 5,10-Methylenetetrahydrofolate + Ammonia (R04125, EC 2.1.2.10). Catalysed by glycine cleavage system T protein (aminomethyltransferase): Pyrde_1561.
(3) Dihydrolipoylprotein <=> Lipoylprotein. Dihydrolipoylprotein + NAD+ <=> Lipoylprotein + NADH + H+ (R03815, EC 1.8.1.4). Catalysed by dihydrolipoyl dehydrogenase: Pyrde_0940.
(4) From the substrate of step 2: Glycine + Tetrahydrofolate => Ammonia + 5,10-Methylenetetrahydrofolate. Glycine + Tetrahydrofolate + NAD+ <=> 5,10-Methylenetetrahydrofolate + Ammonia + CO2 + NADH + H+ (R01221, EC 1.4.1.27). Catalysed by glycine cleavage system P protein (glycine dehydrogenase) subunit 1: Pyrde_1179; glycine cleavage system P protein (glycine dehydrogenase) subunit 2: Pyrde_1178; dihydrolipoyl dehydrogenase: Pyrde_0940; glycine cleavage system T protein (aminomethyltransferase): Pyrde_1561; glycine cleavage system H protein: Pyrde_1470.

[Further reactions]
- Enzyme N6-(dihydrolipoyl)lysine <=> Enzyme N6-(lipoyl)lysine. Enzyme N6-(dihydrolipoyl)lysine + NAD+ <=> Enzyme N6-(lipoyl)lysine + NADH + H+ (R07618, EC 1.8.1.4). Catalysed by dihydrolipoyl dehydrogenase: Pyrde_0940.
- [Glycine cleavage system H]-N6-octanoyl-L-lysine <=> Dihydrolipoylprotein (R12691). Catalysed by lipoyl synthase: Pyrde_1321; lipoyl synthase: Pyrde_1320.
- (R)-Lipoate => Lipoyl-AMP. ATP + (R)-Lipoate <=> Diphosphate + Lipoyl-AMP (R07770, EC 6.3.1.20). Catalysed by lipoate---protein ligase: Pyrde_1319.
- Octanoic acid => [Lipoyl-carrier protein E2]-N6-octanoyl-L-lysine. ATP + Octanoic acid + Lipoyl-carrier protein E2 <=> [Lipoyl-carrier protein E2]-N6-octanoyl-L-lysine + AMP + Diphosphate (R12429, EC 6.3.1.20). Catalysed by lipoate---protein ligase: Pyrde_1319.
- (R)-Lipoate => Lipoylprotein. ATP + (R)-Lipoate + Glycine cleavage system H <=> Lipoylprotein + AMP + Diphosphate (R12433, EC 6.3.1.20). Catalysed by lipoate---protein ligase: Pyrde_1319.
- Dihydrolipoate => Dihydrolipoyl-AMP. ATP + Dihydrolipoate <=> Dihydrolipoyl-AMP + Diphosphate (R12434). Catalysed by lipoate---protein ligase: Pyrde_1319.
- (R)-Lipoate => Enzyme N6-(lipoyl)lysine. ATP + (R)-Lipoate + Lipoyl-carrier protein E2 <=> Enzyme N6-(lipoyl)lysine + AMP + Diphosphate (R12449, EC 6.3.1.20). Catalysed by lipoate---protein ligase: Pyrde_1319.

The pathway described above: Lipoic acid metabolism - Pyrodictium delaneyi
KEGG pathway pdl00785
Class: Metabolism > Metabolism of cofactors and vitamins

[Modules complete in this genome]
- Glycine cleavage system (M00621)
- Pyruvate oxidation, pyruvate => acetyl-CoA (M00307)
